Path2Models BMID000000141085: Chlorocyclohexane and chlorobenzene degradation
Organism: Emericella nidulans (strain FGSC A4 / ATCC 38163 / CBS 112.46 / NRRL 194 / M139)
5 reactions and 6 genes.
The model assigns no subsystems; reactions are grouped by the KEGG pathway of their KEGG reaction, so a group may be only a fragment of its pathway. Arrows are two-way because the pipeline did not curate directions.

- H(+) + glycolate + Cl(-) <-> chloroacetate + H2O in the intracellular. Chloroacetic acid halidohydrolase (EC 3.8.1.10, 3.8.1.2, 3.8.1.3, 3.8.1.9), encoded by AN5830_2 or AN7918_2.
- H2O + 2,5-dichloro-trans-dienelactone <-> H(+) + 2,5-dichloro-4-oxohex-2-enedioate(2-) in the intracellular. 4-carboxymethylenebut-2-en-4-olide lactonohydrolase (EC 3.1.1.45), encoded by AN5184_2 or AN5376_2.
- H(+) + 2,3,5-trichloro-cis,cis-muconate(2-) <-> dioxygen + 3,4,6-trichlorocatechol in the intracellular. catechol:oxygen 1,2-oxidoreductase (EC 1.13.11.1), encoded by AN4532_2.
- H2O + NADP(+) + benzene-1,2,4-triol <-> H(+) + hydroquinone + dioxygen + NADPH in the intracellular. R06851 (EC 1.14.13.-), encoded by AN8756_2.
- H2O + cis-2-chloro-4-carboxylatomethylenebut-2-en-1,4-olide <-> H(+) + 2-chloromaleylacetate in the intracellular. R05511 (EC 3.1.1.45), encoded by AN5184_2 or AN5376_2.